Organism: Thiohalorhabdus denitrificans. Proteins placed by automatic annotation (unreviewed entries).

Sub-pathway: ADP-L-glycero-beta-D-manno-heptose from D-glycero-beta-D-manno-heptose 7-phosphate
Step 1 of 4: D-glycero-beta-D-manno-heptose-7-phosphate kinase (EC 2.7.1.167); D-glycero-beta-D-manno-heptose 1-phosphate adenylyltransferase (EC 2.7.7.70). Genes: hldE (SAMN05661077_0318, A0A0N8PMM5)
  D-glycero-beta-D-manno-heptose 7-phosphate + ATP = D-glycero-beta-D-manno-heptose 1,7-bisphosphate + ADP + H(+) [RHEA:27473]
  D-glycero-beta-D-manno-heptose 1-phosphate + ATP + H(+) = ADP-D-glycero-beta-D-manno-heptose + diphosphate [RHEA:27465]

Pathway: ADP-L-glycero-beta-D-manno-heptose biosynthesis (nucleotide-sugar biosynthesis) in Thiohalorhabdus denitrificans.
